Organism: Setaria viridis
Source: MapMan bin assignment (PLAZA 5.0)

Genes assigned to this bin (1):
- LOC117839128 (cullin-4)

MapMan bin: Protein homeostasis > ubiquitin-proteasome system > ubiquitin-fold protein conjugation > Cullin-based ubiquitylation complexes > CUL4-DDB1 E3 ubiquitin ligase complexes > scaffold component CUL4
Identifier: 19.2.2.8.3.1
Parent bin: Protein homeostasis > ubiquitin-proteasome system > ubiquitin-fold protein conjugation > Cullin-based ubiquitylation complexes > CUL4-DDB1 E3 ubiquitin ligase complexes
